One subsystem of Path2Models BMID000000141973, a genome-scale metabolic model of Rickettsia parkeri (strain Portsmouth): 1 reaction and 1 gene.
The model assigns no subsystems; reactions are grouped by the KEGG pathway of their KEGG reaction, so a group may be only a fragment of its pathway. Arrows are two-way because the pipeline did not curate directions.

reaction | equation | compartment | EC | gene rule | PMID
Protocatechuate:oxygen 3,4-oxidoreductase (decyclizing) | 2 H(+) + 3-carboxy-cis,cis-muconate(3-) ⇌ 3,4-dihydroxybenzoate + dioxygen | intracellular | 1.13.11.3 | MC1_03065 | -

Subsystem: Polycyclic aromatic hydrocarbon degradation